Oxidative phosphorylation in Novosphingobium piscinae

Class: Energy metabolism. Proteins placed by automatic annotation (unreviewed entries).

Member: cytochrome-c oxidase (EC 7.1.1.9). Genes: ctaD (H7F53_04775, A0A7X1FWW0), ccoN (H7F53_16315, A0A7X1G2J2)
  4 Fe(II)-[cytochrome c] + O2 + 8 H(+)(in) = 4 Fe(III)-[cytochrome c] + 2 H2O + 4 H(+)(out) [RHEA:11436]
Other members. Genes: ccoP (H7F53_16300, A0A7X1G135)
